One subsystem of EMBL GEMs Cnuella takakiae RG1 1, a genome-scale metabolic model of Cnuella takakiae RG1 1: 4 reactions and 2 genes.
The model file names no subsystems; reactions are grouped by the subsystem or pathway that their identifiers have in BiGG, VMH, KEGG or MetaCyc, so a group may be only a fragment of its pathway.

1. Alpha-glucuronidase, de-branching xylan
   H2O + Xylan (4 backbone units, 1 glcur side chain) <=> D-Glucuronate + Xylotetraose  (cytosol)
   Genes: WP_073043270.1

2. Exo-xylosidase
   3 H2O + Xylotetraose <=> 4 D-Xylose  (cytosol)

3. Xylanase (endo-acting) (extracellular)
   H2O + Xylan (12 backbone units, 3 glcur side chain) => Xylan (4 backbone units, 1 glcur side chain) + Xylan (8 backbone units, 2 glcur side chain)  (extracellular space)
   Genes: WP_073043280.1

4. Xylanase (endo-acting) (extracellular)
   H2O + Xylan (8 backbone units, 2 glcur side chain) => 2 Xylan (4 backbone units, 1 glcur side chain)  (extracellular space)
   Genes: WP_073043280.1

Genes: WP_073043270.1, WP_073043280.1

Subsystem: Xylan Metabolism